Target: PPP6R3
Organism: Homo sapiens
Evidence: text mining, prediction, high-throughput screens or automatic expansion of pathway diagrams; not curated as such by hand
Identifier: Q5H9R7
Protein name: Serine/threonine-protein phosphatase 6 regulatory subunit 3

Text-mined or predicted regulation:
PRKCA (Protein kinase C alpha type) acts on PPP6R3 [NetworKIN; PMID 17570479]
PRKDC (DNA-dependent protein kinase catalytic subunit) acts on PPP6R3 [NetworKIN; PMID 17570479]
HIF1A (Hypoxia-inducible factor 1-alpha) regulates transcription of PPP6R3 [PAZAR, DoRothEA confidence D; PMID 21447827]
Transcription factors without a cited paper, each regulates transcription of PPP6R3: AR, CEBPZ, DEAF1, ETV1, ETV4, FOXP1, MYBL2, NR1H3, SOX13, SP2, SREBF2, ZHX2 [ReMap, DoRothEA confidence D]; BDP1, GTF2B, NFYA, NFYB, POLR3A, TBP [ENCODE-proximal]; CEBPA, CTCF, EGR1, ETS1, FOXA1, HNF4A, PRDM14, RUNX1, SPI1, STAT1, TAL1, TFAP2C [PAZAR, DoRothEA confidence D]; E2F1, E2F4, GATA3 [HOCOMOCO, PAZAR, DoRothEA confidence C]; GATA2 [JASPAR, PAZAR, DoRothEA confidence C]; MITF [HOCOMOCO, PAZAR, ReMap, DoRothEA confidence B]
Phosphorylation at Ser537 by ATM [KEA; PMID 17570479]; PRKDC [KEA; PMID 17570479]
Phosphorylation at Ser579 by PRKCA [KEA; PMID 17570479]